A KEGG organism pathway
Organism: Gemmata massiliana (Prokaryotes > Bacteria > Planctomycetota > Gemmata)
Derived from the reference map by orthology, which does not show that the pathway is active here.

[Genes]
SOIL9_84770: preprotein translocase subunit : Protein translocase subunit SecY OS=Planctomyces maris DSM 8797 GN=secY PE=3 SV=1: SecY [K03076]
unnamed protein product (SOIL9_84220): BLAST_uniprot: no_hits [K03073]
SOIL9_59730: preprotein translocase subunit : : SecG [K03075]
SOIL9_50320: protein-export membrane protein secd : Protein-export membrane protein SecD OS=Planctomyces limnophilus (strain ATCC 43296 / DSM 3776 / IFAM 1008 / 290) GN=Plim_1349 PE=3 SV=1: SecD_SecF: SecD_SecF [K12257]
SOIL9_50330: Preprotein translocase subunit YajC OS=Hyphomonas johnsonii MHS-2 GN=HJO_05365 PE=4 SV=1: YajC [K03210]
SOIL9_46890: 60 kda inner membrane insertion protein : Membrane protein insertase YidC OS=Pirellula staleyi (strain ATCC 27377 / DSM 6068 / ICPB 4128) GN=yidC PE=3 SV=1: YidC_periplas: 60KD_IMP [K03217]
SOIL9_72400: preprotein translocase subunit : Protein translocase subunit SecA OS=Singulisphaera acidiphila (strain ATCC BAA-1392 / DSM 18658 / VKM B-2454 / MOB10) GN=secA PE=3 SV=1: SecA_DEAD: SecA_PP_bind: SecA_SW: SecA_SW: SEC-C [K03070; EC 7.4.2.8]
SOIL9_76520: preprotein translocase subunit : Protein translocase subunit SecA OS=uncultured planctomycete GN=secA PE=3 SV=1: SecA_DEAD: SecA_PP_bind [K03070; EC 7.4.2.8]
SOIL9_40150: signal recognition particle protein : Signal recognition particle protein OS=Isosphaera pallida (strain ATCC 43644 / DSM 9630 / IS1B) GN=ffh PE=3 SV=1: SRP54_N: SRP54: SRP_SPB [K03106; EC 3.6.5.4]
SOIL9_22370: cell division protein : Signal recognition particle receptor FtsY OS=Singulisphaera acidiphila (strain ATCC BAA-1392 / DSM 18658 / VKM B-2454 / MOB10) GN=ftsY PE=3 SV=1: SRP54_N: SRP54 [K03110]
SOIL9_25690: twin-arginine translocation e family subunit : Sec-independent protein translocase protein TatA OS=Phycisphaera mikurensis (strain NBRC 102666 / KCTC 22515 / FYK2301M01) GN=tatA PE=3 SV=1: MttA_Hcf106 [K03116]
unnamed protein product (SOIL9_00100): BLAST_uniprot: no_hits [K03117]
SOIL9_34100: sec-independent protein subunit : Sec-independent protein translocase protein TatC OS=Singulisphaera acidiphila (strain ATCC BAA-1392 / DSM 18658 / VKM B-2454 / MOB10) GN=tatC PE=3 SV=1: TatC [K03118]
SOIL9_10530: lipoprotein signal peptidase : Lipoprotein signal peptidase OS=Cellvibrio sp. BR GN=lspA PE=3 SV=1: Peptidase_A8 [K03101; EC 3.4.23.36]

Name of this pathway: Protein export - Gemmata massiliana
KEGG pathway gms03060
Class: Genetic Information Processing > Folding, sorting and degradation
